Organism: Ostreococcus lucimarinus
Source: MapMan bin assignment (Mercator4 X4, Ensembl Plants 39)

Genes assigned to this bin (2):
- HFO3502 (hypothetical protein)
- OSTLU_14029 (predicted protein)

MapMan bin: Chromatin organisation > histones > H4-type histone
Identifier: 12.1.5
Parent bin: Chromatin organisation > histones
